Organism: Croceivirga radicis. Proteins placed by automatic annotation (unreviewed entries).

Sub-pathway: (S)-dihydroorotate from bicarbonate
Step 1 of 3: carbamoyl-phosphate synthase (glutamine-hydrolyzing) (EC 6.3.5.5); glutaminase (EC 3.5.1.2). Genes: carA (BUL40_12340, A0A1V6LQ12)
  hydrogencarbonate + L-glutamine + 2 ATP + H2O = carbamoyl phosphate + L-glutamate + 2 ADP + phosphate + 2 H(+) [RHEA:18633]
  L-glutamine + H2O = L-glutamate + NH4(+) [RHEA:15889]
Step 2 of 3: aspartate carbamoyltransferase (EC 2.1.3.2). Genes: pyrB (BUL40_09030, A0A1V6LRD1)
  carbamoyl phosphate + L-aspartate = N-carbamoyl-L-aspartate + phosphate + H(+) [RHEA:20013]

Sub-pathway: orotate from (S)-dihydroorotate (quinone route)
Step 1 of 1: dihydroorotate dehydrogenase (quinone) (EC 1.3.5.2). Genes: pyrD (BUL40_13115, A0A1V6LPA4)
  (S)-dihydroorotate + a quinone = orotate + a quinol [RHEA:30187]

Sub-pathway: UMP from orotate
Step 1 of 2: orotate phosphoribosyltransferase (EC 2.4.2.10). Genes: pyrE (BUL40_14785, A0A1V6LNT1)
  orotidine 5'-phosphate + diphosphate = orotate + 5-phospho-alpha-D-ribose 1-diphosphate [RHEA:10380]
Step 2 of 2: orotidine-5'-phosphate decarboxylase (EC 4.1.1.23). Genes: pyrF (BUL40_12780, A0A1V6LP62)
  orotidine 5'-phosphate + H(+) = UMP + CO2 [RHEA:11596]

Pathway: UMP biosynthesis via de novo pathway (pyrimidine metabolism) in Croceivirga radicis.
